Organism: Drosophila albomicans. Proteins placed by automatic annotation (unreviewed entries).

Other members. Genes: LOC117570162 (A0A6P8WUZ5)

Pathway: protein lipoylation via exogenous pathway (protein modification) in Drosophila albomicans.
